FMN biosynthesis in Mogibacterium kristiansenii

Class: Cofactor biosynthesis. Proteins placed by automatic annotation (unreviewed entries).

Sub-pathway: FMN from riboflavin (ATP route)
Step 1 of 1: riboflavin kinase (EC 2.7.1.26); FAD synthase (EC 2.7.7.2). Genes: FYJ65_03540 (A0A6N7XKG8)
  riboflavin + ATP = FMN + ADP + H(+) [RHEA:14357]
  FMN + ATP + H(+) = FAD + diphosphate [RHEA:17237]
